Ommochrome biosynthesis in Asbolus verrucosus

Class: Pigment biosynthesis. Proteins placed by automatic annotation (unreviewed entries).

Member: tryptophan 2,3-dioxygenase (EC 1.13.11.11). Genes: BDFB_004327 (A0A482W782)
  L-tryptophan + O2 = N-formyl-L-kynurenine [RHEA:24536]
